RNA polymerase in Candidatus Protochlamydia amoebophila UWE25

Genome GCF_000011565.2 (Chlamydiota); 5 of 16 orthologous groups present.

- RpoA, DNA-directed RNA polymerase, alpha subunit/40 kD subunit (COG0202): PC_RS02115 (WP_011174983.1, 371 aa)
- RpoB, DNA-directed RNA polymerase, beta subunit/140 kD subunit (COG0085): PC_RS02895 (WP_011175154.1, 1254 aa)
- RpoC, DNA-directed RNA polymerase, beta' subunit/160 kD subunit (COG0086): PC_RS02900 (WP_011175155.1, 1388 aa)
- RpoD, DNA-directed RNA polymerase, sigma subunit (sigma70/sigma32) (COG0568): PC_RS00870 (WP_011174727.1, 554 aa)
- RpoN, DNA-directed RNA polymerase specialized sigma subunit, sigma54 homolog (COG1508): PC_RS09130 (WP_011176446.1, 492 aa)
Not found in this genome: RpoE (COG1595), RpoE (COG3343), RpoEps (COG5503), RpoF (COG1460), RpoZ (COG1758), FliA (COG1191), RPB5 (COG2012), RPB7 (COG1095), RPB9 (COG1594), RPB11 (COG1761), RPC10 (COG1996)
